Organism: Poriferisphaera corsica. Proteins placed by automatic annotation (unreviewed entries).

Sub-pathway: malonyl-CoA from acetyl-CoA
Step 1 of 1: biotin carboxylase (EC 6.3.4.14). Genes: accC (KS4_22860, A0A517YVF2)
  N(6)-biotinyl-L-lysyl-[protein] + hydrogencarbonate + ATP = N(6)-carboxybiotinyl-L-lysyl-[protein] + ADP + phosphate + H(+) [RHEA:13501]
Step 1 of 1: acetyl-CoA carboxytransferase (EC 2.1.3.15). Genes: accD (KS4_10270, A0A517YRZ6), accA (KS4_16750, A0A517YTR8)
  N(6)-carboxybiotinyl-L-lysyl-[protein] + acetyl-CoA = N(6)-biotinyl-L-lysyl-[protein] + malonyl-CoA [RHEA:54728]

Pathway: malonyl-CoA biosynthesis (lipid metabolism) in Poriferisphaera corsica.
